1389922.10 (emmamglass/ProbioticsAndWomensHealth): Monoterpenoid biosynthesis
Organism: Achromobacter mucicolens
4 reactions and 1 gene.
The model file names no subsystems; reactions are grouped by the subsystem or pathway that their identifiers have in BiGG, VMH, KEGG or MetaCyc, so a group may be only a fragment of its pathway.

reaction | equation | compartment | EC | gene rule | PMID
rxn01786_c: (-)-Limonene,NADPH:oxygen oxidoreductase (6-hydroxylating) | NADPH + O2 + H+ + Limonene → (-)-trans-Carveol + H2O + NADP | cytosol | 1.14.13.48 | ag:AAC25032 | -
rxn19263_c: Carveol Dehydrogenase | NADP + (-)-trans-Carveol ⇌ Carvol + NADPH + H+ | cytosol | 1.1.1.243 | ag:AAC25032 | -
rxn01788_c: (-)-Limonene,NADPH:oxygen oxidoreductase (7-hydroxylating) | NADPH + O2 + H+ + Limonene → Perillyl alcohol + H2O + NADP | cytosol | 1.14.13.49 | ag:AAC25032 | -
rxn01467_c: Geranyl-Diphosphate Diphosphate-Lyase [Cyclizing, (-)-Endo-Fenchol-Forming] | H2O + Geranyldiphosphate ⇌ Fenchyl alcohol + PPi + H+ | cytosol | 4.2.3.10 | - | -